Glutamine biosynthesis in Pectinatus frisingensis MB139

Genome GCF_014076555.1 (Negativicutes); 5 of 6 orthologous groups present.

- GlnA, Glutamine synthetase (COG0174; EC 6.3.1.2): F8M42_RS02795 (WP_182187870.1, 628 aa)
  L-glutamate + NH4(+) + ATP = L-glutamine + ADP + phosphate + H(+)
- GltB1, Glutamate synthase domain 1 (COG0067; EC 1.4.1.13): F8M42_RS00625 (WP_182187509.1, 368 aa)
  2 L-glutamate + NADP(+) = L-glutamine + 2-oxoglutarate + NADPH + H(+)
- GltB2, Glutamate synthase domain 2 (COG0069; EC 1.4.1.13): F8M42_RS00630 (WP_182187510.1, 543 aa)
  2 L-glutamate + NADP(+) = L-glutamine + 2-oxoglutarate + NADPH + H(+)
- GltB3, Glutamate synthase domain 3 (COG0070; EC 1.4.1.13): F8M42_RS00635 (WP_182187511.1, 778 aa)
  2 L-glutamate + NADP(+) = L-glutamine + 2-oxoglutarate + NADPH + H(+)
- GltD, NADPH-dependent glutamate synthase small chain (COG0493; EC 1.4.1.13): F8M42_RS00635 (WP_182187511.1, 778 aa), F8M42_RS11045 (WP_182186710.1, 467 aa)
  2 L-glutamate + NADP(+) = L-glutamine + 2-oxoglutarate + NADPH + H(+)
Not found in this genome: GdhA (COG0334)
